Target: TMEM183BP
Organism: Homo sapiens
Evidence: text mining, prediction, high-throughput screens or automatic expansion of pathway diagrams; not curated as such by hand
Identifier: Q1AE95
Protein name: Putative transmembrane protein 183BP

Text-mined or predicted regulation:
Transcription factors without a cited paper, each regulates transcription of TMEM183BP: BRCA1, NFYA, NFYB [ENCODE-proximal]

Intercellular roles and location: transmembrane, transmembrane predicted